Propanoate degradation in Diacronema lutheri

Class: Organic acid metabolism. Proteins placed by automatic annotation (unreviewed entries).

Member: aconitate hydratase (EC 4.2.1.3); 2-methylisocitrate dehydratase (EC 4.2.1.99). Genes: KFE25_003297 (A0A8J5XHF9)
  citrate = D-threo-isocitrate [RHEA:10336]
  (2S,3R)-3-hydroxybutane-1,2,3-tricarboxylate = 2-methyl-cis-aconitate + H2O [RHEA:17941]
